# Peptidoglycan biosynthesis - Petrimonas sp. IBARAKI
KEGG pathway pet00550
Organism: Petrimonas sp. IBARAKI (Prokaryotes > Bacteria > Bacteroidota > Petrimonas)
Genes are placed on KEGG's reference pathway by orthology. The organism may not use every step.
Class: Metabolism > Glycan biosynthesis and metabolism

Peptidoglycan is a macromolecule made of long aminosugar strands cross-linked by short peptides. It forms the cell wall in bacteria surrounding the cytoplasmic membrane. The glycan strands are typically comprised of repeating N-acetylglucosamine (GlcNAc) and N-acetylmuramic acid (MurNAc) disaccharides. Each MurNAc is linked to a peptide of three to five amino acid residues. Disaccharide subunits are first assembled on the cytoplasmic side of the bacterial membrane on a polyisoprenoid anchor (lipid I and II). Polymerization of disaccharide subunits by transglycosylases and cross-linking of glycan strands by transpeptidases occur on the other side of the membrane. Bacterial cell wall biosynthesis inhibitors form a major class of antibiotics.

[Reactions]
UDP-N-acetyl-alpha-D-glucosamine => UDP-N-acetyl-3-(1-carboxyvinyl)-D-glucosamine. Phosphoenolpyruvate + UDP-N-acetyl-alpha-D-glucosamine <=> UDP-N-acetyl-3-(1-carboxyvinyl)-D-glucosamine + Orthophosphate (R00660, EC 2.5.1.7). Catalysed by UDP-N-acetylglucosamine 1-carboxyvinyltransferase: PEIBARAKI_4890.
UDP-N-acetyl-3-(1-carboxyvinyl)-D-glucosamine => UDP-N-acetylmuramate. UDP-N-acetylmuramate + NAD+ <=> UDP-N-acetyl-3-(1-carboxyvinyl)-D-glucosamine + NADH + H+ (R03191, EC 1.3.1.98). Catalysed by UDP-N-acetylmuramate dehydrogenase: PEIBARAKI_4891.
UDP-N-acetylmuramate => UDP-N-acetylmuramoyl-L-alanine. ATP + UDP-N-acetylmuramate + L-Alanine <=> ADP + Orthophosphate + UDP-N-acetylmuramoyl-L-alanine (R03193, EC 6.3.2.8). Catalysed by UDP-N-acetylmuramate--alanine ligase: PEIBARAKI_4668.
UDP-N-acetylmuramoyl-L-alanine => UDP-N-acetylmuramoyl-L-alanyl-D-glutamate. ATP + UDP-N-acetylmuramoyl-L-alanine + D-Glutamate <=> ADP + Orthophosphate + UDP-N-acetylmuramoyl-L-alanyl-D-glutamate (R02783, EC 6.3.2.9). Catalysed by UDP-N-acetylmuramoylalanine--D-glutamate ligase: PEIBARAKI_4665.
UDP-N-acetylmuramoyl-L-alanyl-gamma-D-glutamyl-L-lysine + D-Alanyl-D-alanine => UDPMurNAc(oyl-L-Ala-D-gamma-Glu-L-Lys-D-Ala-D-Ala). ATP + UDP-N-acetylmuramoyl-L-alanyl-gamma-D-glutamyl-L-lysine + D-Alanyl-D-alanine <=> ADP + Orthophosphate + UDPMurNAc(oyl-L-Ala-D-gamma-Glu-L-Lys-D-Ala-D-Ala) (R04573, EC 6.3.2.10). Catalysed by Alr-MurF fusion protein: PEIBARAKI_4613; UDP-N-acetylmuramoyl-tripeptide--D-alanyl-D-alanine ligase: PEIBARAKI_6476.
UDPMurNAc(oyl-L-Ala-D-gamma-Glu-L-Lys-D-Ala-D-Ala) + di-trans,poly-cis-Undecaprenyl phosphate => MurAc(oyl-L-Ala-D-gamma-Glu-L-Lys-D-Ala-D-Ala)-diphospho-undecaprenol. UDPMurNAc(oyl-L-Ala-D-gamma-Glu-L-Lys-D-Ala-D-Ala) + di-trans,poly-cis-Undecaprenyl phosphate <=> UMP + MurAc(oyl-L-Ala-D-gamma-Glu-L-Lys-D-Ala-D-Ala)-diphospho-undecaprenol (R05629, EC 2.7.8.13). Catalysed by phospho-N-acetylmuramoyl-pentapeptide-transferase: PEIBARAKI_4664.
MurAc(oyl-L-Ala-D-gamma-Glu-L-Lys-D-Ala-D-Ala)-diphospho-undecaprenol => Undecaprenyl-diphospho-N-acetylmuramoyl-(N-acetylglucosamine)-L-alanyl-gamma-D-glutamyl-L-lysyl-D-alanyl-D-alanine. MurAc(oyl-L-Ala-D-gamma-Glu-L-Lys-D-Ala-D-Ala)-diphospho-undecaprenol + UDP-N-acetyl-alpha-D-glucosamine <=> Undecaprenyl-diphospho-N-acetylmuramoyl-(N-acetylglucosamine)-L-alanyl-gamma-D-glutamyl-L-lysyl-D-alanyl-D-alanine + UDP (R05662, EC 2.4.1.227). Catalysed by UDP-N-acetylglucosamine--N-acetylmuramyl-(pentapeptide) pyrophosphoryl-undecaprenol N-acetylglucosamine transferase: PEIBARAKI_4667.
UDP-N-acetylmuramoyl-L-alanyl-D-glutamate => UDP-N-acetylmuramoyl-L-alanyl-gamma-D-glutamyl-meso-2,6-diaminopimelate. ATP + UDP-N-acetylmuramoyl-L-alanyl-D-glutamate + meso-2,6-Diaminoheptanedioate <=> ADP + Orthophosphate + UDP-N-acetylmuramoyl-L-alanyl-gamma-D-glutamyl-meso-2,6-diaminopimelate (R02788, EC 6.3.2.13). Catalysed by UDP-N-acetylmuramoyl-L-alanyl-D-glutamate--2,6-diaminopimelate ligase: PEIBARAKI_4663.
UDP-N-acetylmuramoyl-L-alanyl-gamma-D-glutamyl-meso-2,6-diaminopimelate + D-Alanyl-D-alanine => UDP-N-acetylmuramoyl-L-alanyl-D-glutamyl-6-carboxy-L-lysyl-D-alanyl-D-alanine. ATP + UDP-N-acetylmuramoyl-L-alanyl-gamma-D-glutamyl-meso-2,6-diaminopimelate + D-Alanyl-D-alanine <=> ADP + Orthophosphate + UDP-N-acetylmuramoyl-L-alanyl-D-glutamyl-6-carboxy-L-lysyl-D-alanyl-D-alanine (R04617, EC 6.3.2.10). Catalysed by Alr-MurF fusion protein: PEIBARAKI_4613; UDP-N-acetylmuramoyl-tripeptide--D-alanyl-D-alanine ligase: PEIBARAKI_6476.
UDP-N-acetylmuramoyl-L-alanyl-D-glutamyl-6-carboxy-L-lysyl-D-alanyl-D-alanine + di-trans,poly-cis-Undecaprenyl phosphate => Undecaprenyl-diphospho-N-acetylmuramoyl-L-alanyl-D-glutamyl-meso-2,6-diaminopimeloyl-D-alanyl-D-alanine. UDP-N-acetylmuramoyl-L-alanyl-D-glutamyl-6-carboxy-L-lysyl-D-alanyl-D-alanine + di-trans,poly-cis-Undecaprenyl phosphate <=> UMP + Undecaprenyl-diphospho-N-acetylmuramoyl-L-alanyl-D-glutamyl-meso-2,6-diaminopimeloyl-D-alanyl-D-alanine (R05630, EC 2.7.8.13). Catalysed by phospho-N-acetylmuramoyl-pentapeptide-transferase: PEIBARAKI_4664.
Undecaprenyl-diphospho-N-acetylmuramoyl-L-alanyl-D-glutamyl-meso-2,6-diaminopimeloyl-D-alanyl-D-alanine => Undecaprenyl-diphospho-N-acetylmuramoyl-(N-acetylglucosamine)-L-alanyl-D-glutamyl-meso-2,6-diaminopimeloyl-D-alanyl-D-alanine. Undecaprenyl-diphospho-N-acetylmuramoyl-L-alanyl-D-glutamyl-meso-2,6-diaminopimeloyl-D-alanyl-D-alanine + UDP-N-acetyl-alpha-D-glucosamine <=> Undecaprenyl-diphospho-N-acetylmuramoyl-(N-acetylglucosamine)-L-alanyl-D-glutamyl-meso-2,6-diaminopimeloyl-D-alanyl-D-alanine + UDP (R05032, EC 2.4.1.227). Catalysed by UDP-N-acetylglucosamine--N-acetylmuramyl-(pentapeptide) pyrophosphoryl-undecaprenol N-acetylglucosamine transferase: PEIBARAKI_4667.
UDP-N-acetyl-3-(1-carboxyvinyl)-D-glucosamine => UDP-N-acetylmuramate. UDP-N-acetylmuramate + NADP+ <=> UDP-N-acetyl-3-(1-carboxyvinyl)-D-glucosamine + NADPH + H+ (R03192, EC 1.3.1.98). Catalysed by UDP-N-acetylmuramate dehydrogenase: PEIBARAKI_4891.
D-Alanine <=> D-Alanyl-D-alanine. ATP + 2 D-Alanine <=> ADP + Orthophosphate + D-Alanyl-D-alanine (R01150, EC 6.3.2.4). Catalysed by D-alanine-D-alanine ligase: PEIBARAKI_6101.
trans,trans-Farnesyl diphosphate => di-trans,poly-cis-Undecaprenyl diphosphate. trans,trans-Farnesyl diphosphate + 8 Isopentenyl diphosphate <=> di-trans,poly-cis-Undecaprenyl diphosphate + 8 Diphosphate (R06447, EC 2.5.1.31). Catalysed by undecaprenyl diphosphate synthase: PEIBARAKI_6848.
di-trans,poly-cis-Undecaprenyl diphosphate => di-trans,poly-cis-Undecaprenyl phosphate. di-trans,poly-cis-Undecaprenyl diphosphate + H2O <=> di-trans,poly-cis-Undecaprenyl phosphate + Orthophosphate (R05627, EC 3.6.1.27). Catalysed by undecaprenyl-diphosphatase: PEIBARAKI_5945; undecaprenyl-diphosphatase: PEIBARAKI_4261.

[Other genes on the map]
PEIBARAKI_5508: monofunctional biosynthetic peptidoglycantransglycosylase [K03814; EC 2.4.99.28]
PEIBARAKI_6502: Hypothetical protein [K05366; EC 2.4.99.28, 3.4.16.4]
PEIBARAKI_4067: Penicillin-binding protein 1C [K05367; EC 2.4.99.28]
PEIBARAKI_5502: Penicillin-binding protein 2 [K05515; EC 3.4.16.4]
PEIBARAKI_4662: Hypothetical protein [K03587; EC 3.4.16.4]
PEIBARAKI_5092: D-alanyl-D-alanine carboxypeptidase/D-alanyl-D-alanine-endopeptidase [K07259; EC 3.4.16.4, 3.4.21.-]

[Compounds on the reference map, across all species]
UDP-N-acetyl-alpha-D-glucosamine; D-Alanine; trans,trans-Farnesyl diphosphate; UDP-N-acetylmuramoyl-L-alanyl-D-glutamate; D-Alanyl-D-alanine; UDP-N-acetylmuramate; UDP-N-acetylmuramoyl-L-alanine; di-trans,poly-cis-Undecaprenyl diphosphate; UDP-N-acetyl-3-(1-carboxyvinyl)-D-glucosamine; UDPMurNAc(oyl-L-Ala-D-gamma-Glu-L-Lys-D-Ala-D-Ala); MurAc(oyl-L-Ala-D-gamma-Glu-L-Lys-D-Ala-D-Ala)-diphospho-undecaprenol; UDP-N-acetylmuramoyl-L-alanyl-gamma-D-glutamyl-meso-2,6-diaminopimelate; UDP-N-acetylmuramoyl-L-alanyl-D-glutamyl-6-carboxy-L-lysyl-D-alanyl-D-alanine; UDP-N-acetylmuramoyl-L-alanyl-gamma-D-glutamyl-L-lysine; Undecaprenyl-diphospho-N-acetylmuramoyl-(N-acetylglucosamine)-L-alanyl-gamma-D-glutamyl-L-lysyl-D-alanyl-D-alanine; Undecaprenyl-diphospho-N-acetylmuramoyl-(N-acetylglucosamine)-L-alanyl-D-isoglutaminyl-L-lysyl-D-alanyl-D-alanine; Undecaprenyl-diphospho-N-acetylmuramoyl-(N-acetylglucosamine)-L-alanyl-D-isoglutaminyl-L-lysyl-(glycyl)5-D-alanyl-D-alanine; Crosslinked peptidoglycan; Undecaprenyl-diphospho-N-acetylmuramoyl-L-alanyl-D-glutamyl-meso-2,6-diaminopimeloyl-D-alanyl-D-alanine; Undecaprenyl-diphospho-N-acetylmuramoyl-(N-acetylglucosamine)-L-alanyl-D-glutamyl-meso-2,6-diaminopimeloyl-D-alanyl-D-alanine; Undecaprenyl-diphospho-N-acetylmuramoyl-(N-acetylglucosamine)-L-alanyl-D-isoglutaminyl-L-lysyl-(glycyl)-D-alanyl-D-alanine; Undecaprenyl-diphospho-N-acetylmuramoyl-(N-acetylglucosamine)-L-alanyl-D-isoglutaminyl-L-lysyl-(glycyl)3-D-alanyl-D-alanine; Undecaprenyl-diphospho-N-acetylmuramoyl-(N-acetylglucosamine)-L-alanyl-gamma-D-glutamyl-L-lysyl-(L-alanyl-L-alanyl)-D-alanyl-D-alanine; Undecaprenyl-diphospho-N-acetylmuramoyl-(N-acetylglucosamine)-L-alanyl-gamma-D-glutamyl-L-lysyl-(L-alanyl)-D-alanyl-D-alanine; di-trans,poly-cis-Undecaprenyl phosphate; di-trans,poly-cis-Undecaprenol; UDP-N-acetyl-alpha-D-muramoyl-L-alanyl-L-glutamate

[Related pathways]
D-Amino acid metabolism; Amino sugar and nucleotide sugar metabolism; Terpenoid backbone biosynthesis
